Purine metabolism in unclassified Bacteroides (metagenomic species pangenome msp_0502)
Subsystem of Gut microbiome atlas model msp_0502, a genome-scale metabolic model of unclassified Bacteroides (metagenomic species pangenome msp_0502). It holds 70 reactions.
The model file names no subsystems; reactions are grouped by the subsystem or pathway that their identifiers have in BiGG, VMH, KEGG or MetaCyc, so a group may be only a fragment of its pathway.

reaction | equation | compartment | EC | gene rule | PMID
ATP phosphohydrolase (protein-secreting) | H2O + ATP → ADP + Phosphate + H+ | cytosol | 3.6.1.3, 3.6.1.5, 3.6.1.8, 3.6.1.15, 3.6.3.1, 3.6.3.2, 3.6.3.3, 3.6.3.4, 3.6.3.5, 3.6.3.6, 3.6.3.7, 3.6.3.8, 3.6.3.9, 3.6.3.10, 3.6.3.11, 3.6.3.12, 3.6.3.14, 3.6.3.15, 3.6.3.16, 3.6.3.17, 3.6.3.18, 3.6.3.19, 3.6.3.20, 3.6.3.21, 3.6.3.22, 3.6.3.23, 3.6.3.24, 3.6.3.25, 3.6.3.26, 3.6.3.27, 3.6.3.28, 3.6.3.29, 3.6.3.30, 3.6.3.31, 3.6.3.32, 3.6.3.33, 3.6.3.34, 3.6.3.35, 3.6.3.36, 3.6.3.37, 3.6.3.38, 3.6.3.39, 3.6.3.40, 3.6.3.41, 3.6.3.42, 3.6.3.43, 3.6.3.44, 3.6.3.46, 3.6.3.47, 3.6.3.48, 3.6.3.49, 3.6.3.50, 3.6.3.51, 3.6.3.52, 3.6.3.53, 3.6.4.1, 3.6.4.2, 3.6.4.3, 3.6.4.4, 3.6.4.5, 3.6.4.6, 3.6.4.7, 3.6.4.8, 3.6.4.9, 3.6.4.10, 3.6.4.11, 3.6.1.- | - | -
ATP pyrophosphohydrolase | H2O + ATP → PPi + AMP | cytosol | 3.6.1.8 | - | -
ATP pyrophosphate-lyase (cyclizing) | ATP → PPi + cAMP | cytosol | 4.6.1.1 | - | -
Adenosine 3',5'-phosphate 5'-nucleotidohydrolase | H2O + cAMP → AMP | cytosol | 3.1.4.17 | - | -
ATP:AMP phosphotransferase | ATP + AMP ⇌ 2 ADP | cytosol | 2.7.4.3 | - | -
Urea amidohydrolase | H2O + 2 H+ + Urea → CO2 + 2 NH3 | cytosol | 3.5.1.5 | - | -
AMP phosphoribohydrolase | H2O + AMP ⇌ ribose-5-phosphate + Adenine | cytosol | 3.2.2.4 | - | -
AMP:pyrophosphate phosphoribosyltransferase | PRPP + Adenine → PPi + AMP | cytosol | 2.4.2.7, 2.4.2.8 | - | -
Adenosine:orthophosphate ribosyltransferase | Phosphate + H+ + Adenosine ⇌ Adenine + Ribose 1-phosphate | cytosol | 2.4.2.1 | - | -
Deoxyadenosine:orthophosphate ribosyltransferase | Phosphate + H+ + Deoxyadenosine ⇌ Adenine + deoxyribose-1-phosphate | cytosol | 2.4.2.1, 2.4.2.4 | - | -
Deoxyguanosine:orthophosphate ribosyltransferase | Phosphate + H+ + Deoxyguanosine ⇌ Guanine + deoxyribose-1-phosphate | cytosol | 2.4.2.1, 2.4.2.4 | - | -
GMP:pyrophosphate phosphoribosyltransferase | PRPP + Guanine → PPi + GMP | cytosol | 2.4.2.7, 2.4.2.8, 2.4.2.22 | - | -
ATP:(d)GMP phosphotransferase | ATP + GMP ⇌ ADP + GDP | cytosol | 2.7.4.8 | - | -
Guanosine 5'-monophosphate phosphohydrolase | H2O + GMP → Phosphate + H+ + Guanosine | cytosol | 3.1.3.5, 3.1.3.5 | - | -
guanosine:orthophosphate ribosyltransferase | Phosphate + H+ + Guanosine ⇌ Guanine + Ribose 1-phosphate | cytosol | 2.4.2.1, 2.4.2.15 | - | -
Guanine aminohydrolase | H2O + H+ + Guanine → NH3 + XAN | cytosol | 3.5.4.3 | - | -
XMP:pyrophosphate phosphoribosyltransferase | PRPP + XAN → PPi + XMP | cytosol | 2.4.2.22, 2.4.2.8 | - | -
IMP:NAD+ oxidoreductase | H2O + NAD + IMP ⇌ NADH + H+ + XMP | cytosol | 1.1.1.205 | - | -
Xanthosine-5'-phosphate:ammonia ligase (AMP-forming) | ATP + NH3 + XMP ⇌ PPi + AMP + H+ + GMP | cytosol | 6.3.4.1, 6.3.5.2 | - | -
Xanthosine-5'-phosphate:L-glutamine amido-ligase (AMP-forming) | H2O + ATP + L-Glutamine + XMP → PPi + AMP + L-Glutamate + H+ + GMP | cytosol | 6.3.5.2 | - | -
Xanthosine 5'-phosphate phosphohydrolase | H2O + XMP → Phosphate + H+ + Xanthosine | cytosol | 3.1.3.5, 3.1.3.5 | - | -
Xanthosine:orthophosphate ribosyltransferase | Phosphate + H+ + Xanthosine ⇌ XAN + Ribose 1-phosphate | cytosol | 2.4.2.1 | - | -
inosine:orthophosphate ribosyltransferase | Phosphate + H+ + Inosine ⇌ HYXN + Ribose 1-phosphate | cytosol | 2.4.2.1, 2.4.2.15 | - | -
IMP:pyrophosphate phosphoribosyltransferase | PRPP + HYXN → PPi + IMP | cytosol | 2.4.2.8 | - | -
Inosine 5'-monophosphate phosphohydrolase | H2O + IMP → Phosphate + H+ + Inosine | cytosol | 3.1.3.5, 3.1.3.5 | - | -
IMP 1,2-hydrolase (decyclizing) | H2O + IMP ⇌ FAICAR | cytosol | 3.5.4.10 | - | -
IMP:L-aspartate ligase (GDP-forming) | GTP + L-Aspartate + IMP ⇌ Phosphate + GDP + 2 H+ + Adenylosuccinate | cytosol | 6.3.4.4 | - | -
N6-(1,2-Dicarboxyethyl)AMP AMP-lyase | Adenylosuccinate ⇌ AMP + Fumarate | cytosol | 4.3.2.2 | - | -
1-(5'-Phosphoribosyl)-5-amino-4-(N-succinocarboxamide)-imidazole | SAICAR ⇌ Fumarate + AICAR | cytosol | 4.3.2.2 | - | -
10-Formyltetrahydrofolate:5'-phosphoribosyl-5-amino-4- | 10-Formyltetrahydrofolate + AICAR → Tetrahydrofolate + FAICAR | cytosol | 2.1.2.3 | - | -
Deoxyinosine:orthophosphate ribosyltransferase | Phosphate + H+ + Deoxyinosine ⇌ HYXN + deoxyribose-1-phosphate | cytosol | 2.4.2.1, 2.4.2.4 | - | -
Adenosine 5'-monophosphate phosphohydrolase | H2O + AMP → Phosphate + H+ + Adenosine | cytosol | 3.1.3.5, 3.1.3.5 | - | -
ATP:adenosine 5'-phosphotransferase | ATP + Adenosine → ADP + AMP | cytosol | 2.7.1.20, 2.7.1.74 | - | -
P1,P3-Bis(5'-adenosyl) triphosphate adenylohydrolase | H2O + ApppA → ADP + AMP | cytosol | 3.6.1.29 | - | -
ATP:nucleoside-diphosphate phosphatransferase | ATP + GDP ⇌ ADP + GTP | cytosol | 2.7.4.6 | - | -
ATP:nucleoside-diphosphate phosphatransferase | ATP + NDP ⇌ ADP + NTP | cytosol | 2.7.4.6 | - | -
Guanosine 5'-triphosphate pyrophosphohydrolase | H2O + GTP → PPi + GMP | cytosol | 3.6.1.8, 3.6.1.19 | - | -
ATP:GTP 3'-pyrophosphotransferase | ATP + GTP → AMP + Guanosine 5'-triphosphate,3'-diphosphate | cytosol | 2.7.6.5 | - | -
Guanosine 3'-diphosphate 5'-triphosphate 5'-phosphohydrolase | H2O + Guanosine 5'-triphosphate,3'-diphosphate → Phosphate + H+ + Guanosine 3',5'-bis(diphosphate) | cytosol | 3.6.1.11, 3.6.1.40 | - | -
GTP:pyruvate O2-phosphotransferase | GDP + Phosphoenolpyruvate → Pyruvate + GTP | cytosol | 2.7.1.40 | - | -
GTP pyrophosphate-lyase (cyclizing) | GTP → PPi + cGMP | cytosol | 4.6.1.1, 4.6.1.2 | - | -
ATP:nucleoside-diphosphate phosphatransferase | ATP + IDP ⇌ ADP + ITP | cytosol | 2.7.4.6 | - | -
Inosine 5'-triphosphate pyrophosphohydrolase | H2O + ITP → PPi + IMP | cytosol | 3.6.1.8, 3.6.1.19 | - | -
ADPribose ribophosphohydrolase | H2O + ADPribose → AMP + ribose-5-phosphate | cytosol | 3.6.1.13 | - | -
5-Phosphoribosylamine:pyrophosphate phosphoribosyltransferase | H2O + L-Glutamine + PRPP → PPi + L-Glutamate + 5-Phosphoribosylamine | cytosol | 2.4.2.14 | - | -
5-Phospho-D-ribosylamine:glycine ligase (ADP-forming) | ATP + Glycine + 5-Phosphoribosylamine → ADP + Phosphate + H+ + GAR | cytosol | 6.3.4.13 | - | -
10-Formyltetrahydrofolate:5'-phosphoribosylglycinamide | 10-Formyltetrahydrofolate + GAR → H+ + Tetrahydrofolate + N-Formyl-GAR | cytosol | 2.1.2.2 | - | -
5'-Phosphoribosylformylglycinamide:L-glutamine amido-ligase | H2O + ATP + L-Glutamine + N-Formyl-GAR → ADP + Phosphate + L-Glutamate + H+ + 5'-Phosphoribosylformylglycinamidine | cytosol | 6.3.5.3 | - | -
2-(Formamido)-N1-(5-phosphoribosyl)acetamidine cyclo-ligase | ATP + 5'-Phosphoribosylformylglycinamidine ⇌ ADP + Phosphate + H+ + AIR | cytosol | 6.3.3.1 | - | -
XTP pyrophosphohydrolase | H2O + XTP → PPi + XMP | cytosol | 3.6.1.19 | - | -
ATP:nucleoside-diphosphate phosphatransferase | ATP + dIDP ⇌ ADP + dITP | cytosol | 2.7.4.6 | - | -
2'-Deoxyinosine-5'-triphosphate pyrophosphohydrolase | H2O + dITP → PPi + dIMP | cytosol | 3.6.1.19 | - | -
2',3'-Cyclic AMP 3'-nucleotidohydrolase | H2O + 2',3'-Cyclic AMP → 3'-AMP | cytosol | 3.1.4.16 | - | -
3'-Adenosine monophosphate phosphohydrolase | H2O + 3'-AMP → Phosphate + H+ + Adenosine | cytosol | 3.1.3.6 | - | -
1-(5'-Phosphoribosyl)-5-amino-4-imidazolecarboxamide:pyrophosphate | PRPP + 5-Amino-4-imidazolecarboxyamide → PPi + AICAR | cytosol | 2.4.2.7 | - | -
1-(5-Phosphoribosyl)-5-amino-4-carboxyimidazole:L-aspartate ligase | ATP + L-Aspartate + 5'-Phosphoribosyl-4-carboxy-5-aminoimidazole → ADP + Phosphate + 2 H+ + SAICAR | cytosol | 6.3.2.6 | - | -
2',3'-Cyclic GMP 3'-nucleotidohydrolase | H2O + 2',3'-Cyclic GMP → Gp | cytosol | 3.1.4.16 | - | -
Guanosine 3'-phosphate phosphohydrolase | H2O + Gp → Phosphate + H+ + Guanosine | cytosol | 3.1.3.6 | - | -
5-carboxyamino-1-(5-phospho-D-ribosyl)imidazole carboxymutase | 5'-Phosphoribosyl-4-carboxy-5-aminoimidazole → H+ + 5-phosphoribosyl-5-carboxyaminoimidazole | cytosol | 5.4.99.18 | - | -
Ribonucleotide reductase: GDP | GDP + trdrd → H2O + dGDP + trdox | cytosol | 1.17.4.1 | - | -
ATP:nucleoside-diphosphate phosphatransferase | ATP + dGDP ⇌ ADP + dGTP | cytosol | 2.7.4.6 | - | -
2'-Deoxyguanosine 5'-triphosphate pyrophosphohydrolase | H2O + dGTP → PPi + dGMP | cytosol | 3.6.1.19 | - | -
2'-Deoxyguanosine 5'-monophosphate phosphohydrolase | H2O + dGMP → Phosphate + H+ + Deoxyguanosine | cytosol | 3.1.3.5, 3.1.3.5 | - | -
dGTP triphosphohydrolase | H+ + Deoxyguanosine + Triphosphate → H2O + dGTP | cytosol | 3.1.5.1 | - | -
ATP:(d)GMP phosphotransferase | ATP + dGMP ⇌ ADP + dGDP | cytosol | 2.7.4.12, 2.7.4.8 | - | -
dATP:pyruvate O2-phosphotransferase | Phosphoenolpyruvate + dGDP → Pyruvate + dGTP | cytosol | 2.7.1.40 | - | -
Ribonucleotide reductase: GTP | GTP + trdrd → H2O + dGTP + trdox | cytosol | 1.17.4.2 | - | -
3'-Phosphoadenylylsulfate nucleotidohydrolase | H2O + 3-phosphoadenylylsulfate → Adenosine 3-5-bisphosphate + Sulfate + H+ | cytosol | 3.6.1.9, 3.6.2.2 | - | -
ATP:sulfate adenylyltransferase | ATP + Sulfate + H+ → PPi + APS | cytosol | 2.7.7.4 | - | -
ATP:adenylylsulfate 3'-phosphotransferase | ATP + APS → ADP + 3-phosphoadenylylsulfate | cytosol | 2.7.1.25 | - | -